MapMan bin: DNA damage response > base excision repair (BER) > apurinic/apyrimidinic (AP) endonuclease activities > AP-endonuclease (APE1)
Species: Triticum dicoccoides
Database: MapMan bin assignment (PLAZA 5.0)
Identifier: 14.5.10.1
Parent bin: DNA damage response > base excision repair (BER) > apurinic/apyrimidinic (AP) endonuclease activities

Genes assigned to this bin (2):
- LOC119286569 (DNA-(apurinic or apyrimidinic site) endonuclease-like)
- LOC119295197 (DNA-(apurinic or apyrimidinic site) endonuclease-like)
